Organism: Brachybacterium alimentarium. Proteins placed by automatic annotation (unreviewed entries).

Member: anhydro-N-acetylmuramic acid kinase (EC 2.7.1.170). Genes: anmK (CIK66_01190, A0A2A3YNL6)
  1,6-anhydro-N-acetyl-beta-muramate + ATP + H2O = N-acetyl-D-muramate 6-phosphate + ADP + H(+) [RHEA:24952]

Pathway: 1,6-anhydro-N-acetylmuramate degradation (amino-sugar metabolism) in Brachybacterium alimentarium.
